Fructose and mannose metabolism - Herbaspirillum frisingense
KEGG pathway hfr00051
Organism: Herbaspirillum frisingense (Prokaryotes > Bacteria > Betaproteobacteria > Herbaspirillum)
Derived from the reference map by orthology, which does not show that the pathway is active here.
Class: Metabolism > Carbohydrate metabolism

GDP-Man biosynthesis, Fru-6P => GDP-Man (module M01000, complete in this genome):
Step 1: D-Fructose 6-phosphate <=> D-Mannose 6-phosphate. D-Mannose 6-phosphate <=> D-Fructose 6-phosphate (R00772, EC 5.3.1.8). Catalysed by mannose-1-phosphate guanylyltransferase / mannose-6-phosphate isomerase: G5S34_10990.
Step 2: D-Mannose 6-phosphate <=> D-Mannose 1-phosphate (R01818, EC 5.4.2.8). Catalysed by phosphomannomutase / phosphoglucomutase: G5S34_02365.
Step 3: D-Mannose 1-phosphate => GDP-mannose. GTP + D-Mannose 1-phosphate <=> Diphosphate + GDP-mannose (R00885, EC 2.7.7.13). Catalysed by mannose-1-phosphate guanylyltransferase: G5S34_10985; mannose-1-phosphate guanylyltransferase / mannose-6-phosphate isomerase: G5S34_10990.

GDP-L-Fuc biosynthesis, GDP-Man => GDP-L-Fuc (module M01016, complete in this genome):
Step 1: GDP-mannose => GDP-4-dehydro-6-deoxy-D-mannose. GDP-mannose <=> GDP-4-dehydro-6-deoxy-D-mannose + H2O (R00888, EC 4.2.1.47). Catalysed by GDPmannose 4,6-dehydratase: gmd (G5S34_02280).
Step 2: GDP-4-dehydro-6-deoxy-D-mannose => GDP-L-fucose. GDP-L-fucose + NADP+ <=> GDP-4-dehydro-6-deoxy-D-mannose + NADPH + H+ (R05692, EC 1.1.1.271). Catalysed by GDP-L-fucose synthase: G5S34_02275.

Further reactions:
D-Fructose 1,6-bisphosphate => D-Fructose 6-phosphate. D-Fructose 1,6-bisphosphate + H2O <=> D-Fructose 6-phosphate + Orthophosphate (R00762, EC 3.1.3.11). Catalysed by fructose-1,6-bisphosphatase I: G5S34_19220.
D-Fructose 1,6-bisphosphate <=> D-Glyceraldehyde 3-phosphate. D-Fructose 1,6-bisphosphate <=> Glycerone phosphate + D-Glyceraldehyde 3-phosphate (R01068, EC 4.1.2.13). Catalysed by fructose-bisphosphate aldolase, class II: G5S34_03580.
D-Glyceraldehyde 3-phosphate <=> Glycerone phosphate (R01015, EC 5.3.1.1). Catalysed by triosephosphate isomerase (TIM): G5S34_09740.
D-Fructose 1-phosphate <=> Glycerone phosphate + D-Glyceraldehyde (R02568, EC 4.1.2.13). Catalysed by fructose-bisphosphate aldolase, class II: G5S34_03580.
D-Mannose => D-Mannose 6-phosphate. Protein N(pi)-phospho-L-histidine + D-Mannose <=> Protein histidine + D-Mannose 6-phosphate (R02630, EC 2.7.1.191). Catalysed by mannose PTS system EIIA component: G5S34_00440.
2-Dehydro-3-deoxy-L-rhamnonate => 2,4-Diketo-3-deoxy-L-fuconate. 2-Dehydro-3-deoxy-L-rhamnonate + NAD+ <=> 2,4-Diketo-3-deoxy-L-fuconate + NADH + H+ (R11339, EC 1.1.1.401). Catalysed by 2-dehydro-3-deoxy-L-rhamnonate dehydrogenase (NAD+): G5S34_03150, G5S34_06475.
L-Fucono-1,5-lactone => L-Fuconate. L-Fucono-1,5-lactone + H2O <=> L-Fuconate (R10689, EC 3.1.1.120). Catalysed by L-fucono-1,5-lactonase: G5S34_05240, G5S34_15450.
L-Fuconate => 2-Dehydro-3-deoxy-L-fuconate. L-Fuconate <=> 2-Dehydro-3-deoxy-L-fuconate + H2O (R03688, EC 4.2.1.68). Catalysed by L-fuconate dehydratase: G5S34_05210.
2-Dehydro-3-deoxy-L-fuconate => 2,4-Diketo-3-deoxy-L-fuconate. 2-Dehydro-3-deoxy-L-fuconate + NAD+ <=> 2,4-Diketo-3-deoxy-L-fuconate + NADH + H+ (R10690, EC 1.1.1.434). Catalysed by 2-dehydro-3-deoxy-L-fuconate 4-dehydrogenase: G5S34_21160.
beta-L-Fucopyranose => L-Fucono-1,5-lactone. beta-L-Fucopyranose + NADP+ <=> L-Fucono-1,5-lactone + NADPH + H+ (R13105, EC 1.1.1.435). Catalysed by L-fucose dehydrogenase: G5S34_05215.
Mannitol <=> D-Fructose. Mannitol + NAD+ <=> D-Fructose + NADH + H+ (R00868, EC 1.1.1.11). Catalysed by D-arabinitol 4-dehydrogenase: G5S34_02145.

Modules complete in this genome:
GDP-L-Fuc biosynthesis, GDP-Man => GDP-L-Fuc (M01016)
GDP-Man biosynthesis, Fru-6P => GDP-Man (M01000)
